Urate degradation in Sagittarius serpentarius

Class: Purine metabolism. Proteins placed by automatic annotation (unreviewed entries).

Sub-pathway: (S)-allantoin from urate
Step 1 of 3: factor independent urate hydroxylase (EC 1.7.3.3). Genes: Uox (SAGSER_R03785, A0A7L2HIA9)
  urate + O2 + H2O = 5-hydroxyisourate + H2O2 [RHEA:21368]
